Organism: Sorghum bicolor
Source: SorghumCyc 1.0.1 (computationally predicted pathway/genome database)

Reactions in order:
1. a tRNA + dimethylallyl-PP => prenyl-tRNA + diphosphate (EC 2.5.1.8)
   enzyme: ATIPT1, putative, expressed, encoded by Sb03g014490.1 (SB03G014490.1), Sb03g047153.1 (SB03G047153.1), Sb03g047160.1 (SB03G047160.1), Sb02g006400.1 (SB02G006400.1), Sb02g042160.1 (SB02G042160.1), Sb01g003950.1 (SB01G003950.1), Sb10g031125.1 (SB10G031125.1), Sb06g014810.1 (SB06G014810.1)
   enzyme: cytokinin synthase, putative, expressed, encoded by Sb03g031570.1 (SB03G031570.1), Sb09g027683.1 (SB09G027683.1)
2. prenyl-tRNA => cis-prenyl-tRNA
   no enzyme is linked to this step in the database
3. cis-prenyl-tRNA => cis-zeatin riboside monophosphate
   no enzyme is linked to this step in the database
4. cis-zeatin riboside monophosphate + H2O => cis-zeatin riboside + phosphate
   no enzyme is linked to this step in the database
5. cis-zeatin riboside + H2O => cis-zeatin + D-ribose
   no enzyme is linked to this step in the database

Genes (10): Sb03g014490.1, Sb03g031570.1, Sb03g047153.1, Sb03g047160.1, Sb02g006400.1, Sb02g042160.1, Sb01g003950.1, Sb10g031125.1, Sb09g027683.1, Sb06g014810.1

The pathway described above is: cis-zeatin biosynthesis

Identifier: PWY-2781
Synonyms: cis-cytokinins biosynthesis; tRNA-dependent cytokinin biosynthesis
Pathway class: Cytokinins
Linked pathways: cis-zeatin -> cytokinins-O-glucoside biosynthesis -> cytokinins 9-N-glucoside biosynthesis -> cytokinins 7-N-glucoside biosynthesis; dimethylallyl-PP -> mevalonate pathway
Expected taxonomic range: Embryophyta
Evidence: computational
